Organism: Lonicera japonica
Source: MapMan bin assignment (PLAZA 5.0)

Genes assigned to this bin (1):
- Lj3A1066G68

MapMan bin: Protein translocation > nucleus > nucleocytoplasmic transport > nuclear pore complex (NPC) > central subcomplex > nucleoporin (NUP54)
Identifier: 23.5.1.1.6.4
Parent bin: Protein translocation > nucleus > nucleocytoplasmic transport > nuclear pore complex (NPC) > central subcomplex
